Base excision repair - Lucilia cuprina (Australian sheep blowfly)
KEGG pathway lcq03410
Organism: Lucilia cuprina (Australian sheep blowfly) (Eukaryotes > Animals > Insects > Diptera)
Genes are placed on KEGG's reference pathway by orthology. The organism may not use every step.
Only part of this genome's gene assignments is listed here.
Class: Genetic Information Processing > Replication and repair

Base excision repair (BER) is the predominant DNA damage repair pathway for the processing of small base lesions, derived from oxidation and alkylation damages. BER is normally defined as DNA repair initiated by lesion-specific DNA glycosylases and completed by either of the two sub-pathways: short-patch BER where only one nucleotide is replaced and long-patch BER where 2-13 nucleotides are replaced. Each sub-pathway of BER relies on the formation of protein complexes that assemble at the site of the DNA lesion and facilitate repair in a coordinated fashion. This process of complex formation appears to provide an increase in specificity and efficiency to the BER pathway, thereby facilitating the maintenance of genome integrity by preventing the accumulation of highly toxic repair intermediates.

Genes:
  DNApol-epsilon255 (111675828): DNA polymerase epsilon catalytic subunit 1 isoform X1 [K02324; EC 2.7.7.7]
  DNApol-epsilon58 (111677223): DNA polymerase epsilon subunit 2 [K02325; EC 2.7.7.7]
  Chrac-14 (111688384): DNA polymerase epsilon subunit 3 [K02326; EC 2.7.7.7]
  PolD1 (111689858): DNA polymerase delta catalytic subunit [K02327; EC 2.7.7.7]
  PolD2 (111682246): DNA polymerase delta subunit 2 [K02328]
  tam (111686631): DNA polymerase subunit gamma-1, mitochondrial [K02332; EC 2.7.7.7]
  DNApol-gamma35 (111680013): DNA polymerase subunit gamma-2, mitochondrial [K02333]
  PolD3 (111688683): DNA polymerase delta subunit 3 [K03504]
  PolE4 (111678462): DNA polymerase epsilon subunit 4 [K03506; EC 2.7.7.7]
  Ogg1 (111688809): N-glycosylase/DNA lyase isoform X1 [K03660; EC 3.2.2.-, 4.2.99.18]
  111686185: flap endonuclease 1-like [K04799; EC 3.1.-.-]
  PCNA2 (111689201): proliferating cell nuclear antigen [K04802]
  Parg (111686738): poly(ADP-ribose) glycohydrolase isoform X1 [K07759; EC 3.2.1.143]
  PNKP (111675779): uncharacterized protein F21D5.5 isoform X1 [K08073; EC 3.1.3.32, 2.7.1.78]
  Gnf1 (111685969): replication factor C subunit 1 [K10754]
  RfC4 (111679488): replication factor C subunit 2 [K10755]
  111683577: replication factor C subunit 4 [K10755]
  RfC3 (111675725): replication factor C subunit 5 isoform X1 [K10756]
  Rrp1 (111682470): recombination repair protein 1 isoform X1 [K10771; EC 3.1.11.2]
  Nthl1 (111684491): endonuclease III-like protein 1 [K10773; EC 3.2.2.-, 4.2.99.18]
  DNAlig3 (111690748): DNA ligase 3 [K10776; EC 6.5.1.1]
  111683782: single-strand selective monofunctional uracil DNA glycosylase-like [K10800; EC 3.2.2.-]
  Smug (111690409): single-strand selective monofunctional uracil DNA glycosylase isoform X1 [K10800; EC 3.2.2.-]
  Dsp1 (111684194): high mobility group protein DSP1 isoform X1 [K10802]
  XRCC1 (111683792): DNA repair protein XRCC1 isoform X1 [K10803]
  gkt (111676176): probable tyrosyl-DNA phosphodiesterase [K10862; EC 3.1.4.-]
  Aptx (111683105): aprataxin-like protein [K10863; EC 3.6.1.70, 3.6.1.71, 3.6.1.72]
  Tdg (111683328): uncharacterized protein LOC111683328 [K20813; EC 3.2.2.29]
  Parp1 (111684926): poly [ADP-ribose] polymerase isoform X1 [K24070; EC 2.4.2.30]
